A KEGG organism pathway
Organism: Phytobacter ursingii (Prokaryotes > Bacteria > Enterobacteria > Phytobacter)
Derived from the reference map by orthology, which does not show that the pathway is active here.

## Interactions and regulation (reference wiring, genes placed by orthology)
Orthophosphate is linked to phoR/AB182_24885 [phoR] (relation type not given).
phoR/AB182_24885 [phoR] activates AB182_19985 [phoB] by phosphorylation.
AB182_19985 [phoB] induces expression of AB182_20065 [ALP].
Nitrate/Nitrite is linked to AB182_13385 [narX] and AB182_06220 [narQ] (relation type not given).
AB182_13385 [narX] activates AB182_13390 [narL] by phosphorylation.
AB182_13390 [narL] represses expression of AB182_22970 [frdA], AB182_22975 [frdB], AB182_22980 [frdC] and AB182_22985 [frdD].
AB182_13390 [narL] induces expression of narZ, narH, AB182_13365 [narJ], narI, AB182_10840 [fdnG]/AB182_12330 [fdnG]/AB182_12335 [fdnG], AB182_10845 [fdnH]/AB182_12325 [fdnH] and AB182_10850 [fdnI]/AB182_12320 [fdnI].
AB182_06220 [narQ] activates AB182_13390 [narL] by phosphorylation.
Magnesium cation is linked to AB182_09735 [phoQ] (relation type not given).
AB182_09735 [phoQ] activates AB182_09740 [phoP] by phosphorylation.
Polymyxin B is linked to AB182_09735 [phoQ] (relation type not given).
Potassium cation is linked to envZ (relation type not given).
envZ activates ompR by phosphorylation.
ompR induces expression of AB182_08880 [ompF].
D-Glucose 6-phosphate is linked to AB182_20150 [uhpC] (relation type not given).
L-Fucose is linked to AB182_20145 [fusK] (relation type not given).
AB182_20145 [fusK] activates AB182_20140 [fusR] by phosphorylation.
AB182_10710 [rstB] activates AB182_10715 [rstA] by phosphorylation.
cpxA activates AB182_24660 [cpxR] by phosphorylation.
AB182_24660 [cpxR] induces expression of AB182_20950 [degP] and AB182_28710 [mzrA].
AB182_28710 [mzrA] activates envZ.
AB182_21745 [creC] activates AB182_21750 [creB] by phosphorylation.
D-Glucose is linked to the complex of AB182_07135 [rcsC] + rcsF (relation type not given).
The complex of AB182_07135 [rcsC] + rcsF activates AB182_07145 [rcsD] by phosphorylation.
AB182_07145 [rcsD] activates the complex of AB182_08935 [rcsA] + AB182_07140 [rcsB] by phosphorylation.
AB182_09120 [sdiA] activates sirA.
AB182_04950 [csrA] induces expression of AB182_04490 [barA].
AB182_04490 [barA] activates sirA by phosphorylation.
Fe3+ is linked to AB182_17355 [basS] (relation type not given).
AB182_17355 [basS] activates AB182_17350 [basR] by phosphorylation.
AB182_17350 [basR] induces expression of AB182_18750 [arnB].
Copper is linked to AB182_18685 [cusS] group (AB182_18685 [cusS], AB182_01330 [cusS], AB182_01425 [cusS], AB182_03180 [cusS]) (relation type not given).
AB182_18685 [cusS] group activates AB182_18680 [cusR]/AB182_01335 [cusR]/AB182_01420 [cusR] by phosphorylation.
AB182_18680 [cusR]/AB182_01335 [cusR]/AB182_01420 [cusR] induces expression of AB182_01340 [cusC], AB182_01345 [cusF], AB182_01350 [cusB]/AB182_01740 [cusB] and AB182_01355 [cusA]/AB182_01735 [cusA].
AB182_07725 [baeS] activates AB182_07720 [baeR] by phosphorylation.
AB182_07720 [baeR] induces expression of AB182_07730 [mdtD] and AB182_06215 [acrD].
AB182_07720 [baeR] represses expression of AB182_07745 [mdtA], AB182_07740 [mdtB] and AB182_07735 [mdtC].
Potassium cation activates AB182_17700 [kdpD].
AB182_17700 [kdpD] activates AB182_17705 [kdpE] by phosphorylation.
AB182_17705 [kdpE] induces expression of AB182_17685 [kdpA], AB182_17690 [kdpB], AB182_17695 [kdpC] and kdpF.
Ubiquinone/Menaquinone/2-Demethylmenaquinone inhibits AB182_28280 [arcB].
AB182_28280 [arcB] activates AB182_21735 [arcA] by phosphorylation.
AB182_20930 [glnD] activates AB182_05765 [glnB].
AB182_05765 [glnB] activates glnL.
glnL activates glnG by phosphorylation.
glnG induces expression of glnA.
Zinc cation/Lead is linked to AB182_23720 [zraS] (relation type not given).
AB182_23720 [zraS] activates AB182_23715 [zraR] by phosphorylation.
AB182_23715 [zraR] induces expression of zraP.
Nitrogen is linked to glnL (relation type not given).
AB182_05750 [glrK] activates the complex of AB182_05760 [glrR] + AB182_28315 [rpoN] by phosphorylation.
The complex of AB182_15850 [cheA] + AB182_28940 [aer] group (AB182_28940 [aer], AB182_04080 [aer], AB182_12275 [aer], AB182_11720 [tsr], AB182_22005 [tsr], AB182_22555 [tsr], AB182_10935 [tar], AB182_15840 [tar], AB182_14280 [tar], AB182_28945 [tar], AB182_12480 [tar], AB182_12715 [trg], AB182_15835 [tap], AB182_22790 [mcp], AB182_11140 [mcp], AB182_18730 [mcp], AB182_18925 [mcp], AB182_13440 [mcp], AB182_09760 [mcp], AB182_10795 [mcp], AB182_11800 [mcp], AB182_18700 [mcp], AB182_26790 [mcp], AB182_26955 [mcp], AB182_29370 [mcp]) + AB182_15845 [cheW] activates AB182_15820 [cheY], AB182_15825 [cheB] and AB182_07000 [cheV] by phosphorylation.
AB182_15825 [cheB] inhibits AB182_28940 [aer] group by demethylation.
AB182_15830 [cheR] activates AB182_28940 [aer] group by methylation.
Citrate is linked to AB182_03455 [dpiB] (relation type not given).
AB182_03455 [dpiB] activates dpiA by phosphorylation.
dpiA induces expression of AB182_03470 [citC], AB182_03475 [citD], AB182_03480 [citE], AB182_03485 [citF], AB182_18880 [citX]/AB182_03490 [citX] and AB182_18885 [citG]/AB182_03495 [citG].
Fumarate is linked to AB182_14410 [dcuS] (relation type not given).
AB182_14410 [dcuS] activates AB182_14415 [dcuR] by phosphorylation.
AB182_14415 [dcuR] induces expression of AB182_15915 [dcuB].
AB182_09440 [flgM] inhibits fliA.

## Genes
phoR (AB182_19980): phosphate regulon sensor protein [K07636; EC 2.7.13.3]
AB182_24885: hypothetical protein [K07636; EC 2.7.13.3]
AB182_19985: transcriptional regulator PhoB [K07657]
AB182_20065: alkaline phosphatase [K01077; EC 3.1.3.1]
AB182_25205: phosphate ABC transporter substrate-binding protein [K02040]
AB182_09735: sensor protein PhoQ [K07637; EC 2.7.13.3]
AB182_09740: transcriptional regulator [K07660]
envZ (AB182_27390): osmolarity sensor protein [K07638; EC 2.7.13.3]
ompR (AB182_27385): osmolarity response regulator [K07659]
AB182_08880: membrane protein [K09476]
cpxA (AB182_24665): two-component sensor protein [K07640; EC 2.7.13.3]
AB182_24660: transcriptional regulator [K07662]
AB182_28710: EnvZ/OmpR regulon moderator [K25864]
AB182_10710: sensor protein RstB [K07639; EC 2.7.13.3]
AB182_10715: transcriptional regulator [K07661]
AB182_20950: serine endoprotease [K04771; EC 3.4.21.107]
AB182_21745: histidine kinase [K07641; EC 2.7.13.3]
AB182_21750: transcriptional regulator [K07663]
AB182_07725: histidine kinase [K07642; EC 2.7.13.3]
AB182_07720: transcriptional regulator [K07664]
AB182_07745: multidrug transporter [K07799]
AB182_07740: multidrug transporter [K07788]
AB182_07735: multidrug transporter [K07789]
AB182_07730: transporter [K18326]
AB182_06215: multidrug transporter [K18324]
AB182_17355: sensor protein BasS/PmrB [K07643; EC 2.7.13.3]
AB182_17350: transcriptional regulator [K07771]
AB182_18750: UDP-4-amino-4-deoxy-L-arabinose-oxoglutarate aminotransferase [K07806; EC 2.6.1.87]
AB182_18685: histidine kinase [K07644; EC 2.7.13.3]
AB182_01330: histidine kinase [K07644; EC 2.7.13.3]
AB182_01425: histidine kinase [K07644; EC 2.7.13.3]
AB182_03180: histidine kinase [K07644; EC 2.7.13.3]
AB182_18680: transcriptional regulator [K07665]
AB182_01335: transcriptional regulator [K07665]
AB182_01420: transcriptional regulatory protein PcoR [K07665]
AB182_01340: membrane protein [K07796]
AB182_01345: copper ABC transporter substrate-binding protein [K07810]
AB182_01350: copper resistance protein [K07798]
AB182_01740: copper resistance protein [K07798]
AB182_01355: cation transporter [K07787]
AB182_01735: cation transporter [K07787]
AB182_15870: transcriptional regulator [K02403]
AB182_11260: hypothetical protein [K02403]
AB182_15865: transcriptional regulator [K02402]
AB182_09050: flagellin [K02406]
AB182_25695: hypothetical protein [K02406]
fliA (AB182_09090): flagellar biosynthesis sigma factor [K02405]
AB182_15860: flagellar motor protein MotA [K02556]
AB182_17700: sensor protein KdpD [K07646; EC 2.7.13.3]
AB182_17705: transcriptional regulator [K07667]
AB182_17685: potassium-transporting ATPase subunit A [K01546]
AB182_17690: potassium-transporting ATPase subunit B [K01547; EC 7.2.2.6]
AB182_17695: potassium-transporting ATPase subunit C [K01548]
kdpF (AB182_17680): potassium-transporting ATPase subunit F [K01545]
AB182_28280: aerobic respiration control sensor protein ArcB [K07648; EC 2.7.13.3]
AB182_21735: TorR family transcriptional regulator [K07773]
dnaA (AB182_25280): chromosomal replication initiation protein [K02313]
AB182_18915: AMP-dependent synthetase [K03367; EC 6.1.1.13]
AB182_18910: cytochrome C552 [K03739]
AB182_18920: cytochrome C550 [K14188; EC 6.1.1.13]
AB182_18905: DltD [K03740]
AB182_18235: outer membrane receptor protein [K19611]
AB182_03455: histidine kinase [K07700; EC 2.7.13.3]
dpiA (AB182_03450): two-component response regulator DpiA [K07702]
AB182_03470: citrate (pro-3S)-lyase [K01910; EC 6.2.1.22]
AB182_03475: citrate lyase subunit gamma [K01646]
AB182_03480: citrate lyase subunit beta [K01644; EC 4.1.3.34]
AB182_03485: citrate lyase subunit alpha [K01643; EC 2.8.3.10]
AB182_18880: acid phosphatase [K05964; EC 2.7.7.61]
AB182_03490: apo-citrate lyase phosphoribosyl-dephospho-CoA transferase [K05964; EC 2.7.7.61]
AB182_18885: 2-(5'-triphosphoribosyl)-3'-dephospho CoA synthase [K05966; EC 2.4.2.52]
AB182_03495: 2-(5'-triphosphoribosyl)-3'-dephospho CoA synthase [K05966; EC 2.4.2.52]
AB182_14410: histidine kinase [K07701; EC 2.7.13.3]
AB182_14415: transcriptional regulator [K07703]
AB182_15915: C4-dicarboxylate transporter [K07792]
AB182_14450: malate dehydrogenase [K00027; EC 1.1.1.38]
AB182_12290: NAD-dependent malic enzyme [K00027; EC 1.1.1.38]
AB182_25570: malate permease [K11616]
AB182_13385: nitrate/nitrite sensor protein NarX [K07673; EC 2.7.13.3]
AB182_13390: transcriptional regulator NarL [K07684]
AB182_06220: nitrate/nitrite sensor protein NarQ [K07674; EC 2.7.13.3]
narZ (AB182_13375): nitrate reductase [K00370; EC 1.7.5.1, 1.7.99.-]
narH (AB182_13370): nitrate reductase [K00371; EC 1.7.5.1, 1.7.99.-]
narI (AB182_13360): nitrate reductase [K00374; EC 1.7.5.1, 1.7.99.-]
AB182_13365: nitrate reductase [K00373]
AB182_10840: formate dehydrogenase [K08348; EC 1.17.5.3]
AB182_12330: formate dehydrogenase [K08348; EC 1.17.5.3]
AB182_12335: sulfate ABC transporter substrate-binding protein [K08348; EC 1.17.5.3]
AB182_10845: formate dehydrogenase [K08349]
AB182_12325: formate dehydrogenase [K08349]
AB182_10850: formate dehydrogenase [K08350]
AB182_12320: formate dehydrogenase [K08350]
AB182_22970: fumarate reductase [K00244; EC 1.3.5.1]
AB182_22975: fumarate reductase [K00245; EC 1.3.5.1]
AB182_22980: fumarate reductase [K00246]
AB182_22985: fumarate reductase [K00247]
AB182_20150: MFS transporter [K07783]
AB182_20145: histidine kinase [K20263; EC 2.7.13.3]
AB182_20140: transcriptional regulator [K20264]
rcsF (AB182_20785): membrane protein [K06080]
AB182_07135: histidine kinase [K07677; EC 2.7.13.3]
AB182_07145: phosphotransfer intermediate protein in two-component regulatory system with RcsBC [K07676; EC 2.7.13.3]
AB182_08935: hypothetical protein [K07781]
AB182_07140: transcriptional regulator [K07687]
AB182_04490: histidine kinase [K07678; EC 2.7.13.3]
sirA (AB182_09130): response regulator [K07689]
AB182_09120: LuxR family transcriptional regulator [K07782]
AB182_04950: carbon storage regulator [K03563]
AB182_25665: fimbriae Z protein [K07688]
AB182_25685: fimbrial chaperone protein FimC [K07346]
AB182_18630: hypothetical protein [K07347]
AB182_25680: fimbrial protein [K07347]
AB182_00105: type II/IV secretion system family protein [K02283; EC 7.4.2.8]
AB182_20930: protein-PII uridylyltransferase [K00990; EC 2.7.7.59]
AB182_05765: nitrogen regulatory protein P-II 1 [K04751]
glnL (AB182_24985): nitrogen regulation protein NR(II) [K07708; EC 2.7.13.3]
glnG (AB182_24990): nitrogen regulation protein NR(I) [K07712]
glnA (AB182_24980): glutamine synthetase [K01915; EC 6.3.1.2]
AB182_11820: ATPase AAA [K02584]
AB182_23720: sensor protein ZraS [K07709; EC 2.7.13.3]
AB182_23715: transcriptional regulator [K07713]
zraP (AB182_23725): zinc resistance protein [K07803]
AB182_12030: acetyl-CoA acetyltransferase [K00626; EC 2.3.1.9]
AB182_04190: acetyl-CoA acetyltransferase [K00626; EC 2.3.1.9]
AB182_26660: C4-dicarboxylate transporter [K11103]
AB182_28315: RNA polymerase factor sigma-54 [K03092]
AB182_05750: histidine kinase [K07711; EC 2.7.13.3]
AB182_05760: response regulator GlrR [K07715]
AB182_29380: hydrogenase 2 small subunit [K06282; EC 1.12.99.6]
AB182_29395: hydrogenase 2 large subunit [K06281; EC 1.12.99.6]
AB182_15830: chemotaxis protein CheR [K00575; EC 2.1.1.80]
AB182_22790: chemotaxis protein [K03406]
AB182_11140: chemotaxis protein [K03406]
AB182_18730: chemotaxis protein [K03406]
AB182_18925: chemotaxis protein [K03406]
AB182_13440: chemotaxis protein [K03406]
AB182_09760: chemotaxis protein [K03406]
AB182_10795: chemotaxis protein [K03406]
AB182_11800: chemotaxis protein [K03406]
AB182_18700: chemotaxis protein [K03406]
AB182_26790: chemotaxis protein [K03406]
AB182_26955: chemotaxis protein [K03406]
AB182_29370: chemotaxis protein [K03406]
AB182_11720: chemotaxis protein [K05874]
AB182_22005: chemotaxis protein [K05874]
AB182_22555: chemotaxis protein [K05874]
AB182_10935: histidine kinase [K05875]
AB182_15840: chemotaxis protein [K05875]
AB182_14280: chemotaxis protein [K05875]
AB182_28945: chemotaxis protein [K05875]
AB182_12480: hypothetical protein [K05875]
AB182_12715: chemotaxis protein [K05876]
AB182_15835: methyl-accepting protein IV [K05877]
AB182_28940: aerotaxis receptor Aer [K03776]
AB182_04080: aerotaxis receptor Aer [K03776]
AB182_12275: chemotaxis protein [K03776]
AB182_15845: chemotaxis protein CheW [K03408]
AB182_15850: chemotaxis protein CheA [K03407; EC 2.7.13.3]
AB182_15820: chemotaxis protein CheY [K03413]
AB182_15825: chemotaxis protein [K03412; EC 3.1.1.61, 3.5.1.44]
AB182_07000: chemotaxis protein CheV [K03415]
artP (AB182_17865): arginine transporter ATP-binding subunit [K10004; EC 7.4.2.1]
AB182_17860: amino acid ABC transporter permease [K10002]
AB182_17855: amino acid ABC transporter permease [K10003]
AB182_17850: amino acid transporter [K10001]
AB182_27565: Crp/Fnr family transcriptional regulator [K10914]
AB182_13035: enoyl-CoA hydratase [K13816]
AB182_11725: glutaminase [K01425; EC 3.5.1.2]
AB182_17580: cytochrome d terminal oxidase subunit 1 [K00425; EC 7.1.1.7]
AB182_14190: cytochrome D ubiquinol oxidase subunit I [K00425; EC 7.1.1.7]
AB182_12585: cytochrome D ubiquinol oxidase subunit I [K00425; EC 7.1.1.7]
AB182_17575: cytochrome d ubiquinol oxidase subunit 2 [K00426; EC 7.1.1.7]
AB182_14195: ubiquinol oxidase subunit II [K00426; EC 7.1.1.7]
AB182_12590: ubiquinol oxidase subunit II [K00426; EC 7.1.1.7]
AB182_29200: membrane protein [K12340]
AB182_07790: polysaccharide export protein Wza [K01991]
AB182_07795: protein tyrosine phosphatase [K25307; EC 3.1.3.48]
AB182_07800: tyrosine protein kinase [K16692; EC 2.7.10.3]
AB182_24245: UDP-N-acetylglucosamine 2-epimerase [K01791; EC 5.1.3.14]
wecC (AB182_24240): UDP-N-acetyl-D-mannosamine dehydrogenase [K02472; EC 1.1.1.336]
AB182_17410: acyl-CoA thioesterase [K01051; EC 3.1.1.11]
AB182_09440: hypothetical protein [K02398]

The pathway described above: Two-component system - Phytobacter ursingii
KEGG pathway kin02020
Class: Environmental Information Processing > Signal transduction
